Pathway: Toluene degradation - Kluyvera genomosp. 3
KEGG pathway kgn00623
Organism: Kluyvera genomosp. 3 (Prokaryotes > Bacteria > Enterobacteria > Kluyvera)
Projected from a reference pathway through KEGG orthologs, so not all of it need apply to this organism.
Only part of this genome's gene assignments is listed here.
Class: Metabolism > Xenobiotics biodegradation and metabolism

Reactions:
  Benzaldehyde => Benzoate. Benzaldehyde + NAD+ + H2O <=> Benzoate + NADH + H+ (R01419, EC 1.2.1.28). Catalysed by benzaldehyde dehydrogenase (NAD): GY169_12140.
  3-Hydroxybenzaldehyde => 3-Hydroxybenzoate. 3-Hydroxybenzaldehyde + NAD+ + H2O <=> 3-Hydroxybenzoate + NADH + H+ (R07667, EC 1.2.1.28). Catalysed by benzaldehyde dehydrogenase (NAD): GY169_12140.
  4-Hydroxybenzaldehyde => 4-Hydroxybenzoate. 4-Hydroxybenzaldehyde + NAD+ + H2O <=> 4-Hydroxybenzoate + NADH + H+ (R01293, EC 1.2.1.28). Catalysed by benzaldehyde dehydrogenase (NAD): GY169_12140.
  4-Methylcatechol => 3-Methyl-cis,cis-hexadienedioate. 4-Methylcatechol + Oxygen <=> 3-Methyl-cis,cis-hexadienedioate (R05299, EC 1.13.11.1). Catalysed by catechol 1,2-dioxygenase: catA (GY169_09945).
  3-Methyl-cis,cis-hexadienedioate => 4-Methylmuconolactone. 4-Methylmuconolactone <=> 3-Methyl-cis,cis-hexadienedioate (R05300, EC 5.5.1.1). Catalysed by muconate cycloisomerase: GY169_09935.
  3-Methyl-cis,cis-hexadienedioate <=> 3-Methylmuconolactone (R09229, EC 5.5.1.1). Catalysed by muconate cycloisomerase: GY169_09935.
  3-Chloro-2-methyldienelactone => 3-Chloro-2-methylmaleylacetate. 3-Chloro-2-methyldienelactone + H2O <=> 3-Chloro-2-methylmaleylacetate (R09220, EC 3.1.1.45). Catalysed by carboxymethylenebutenolidase: GY169_22415.
  2-Chloro-5-methyl-cis-dienelactone => 2-Chloro-5-methylmaleylacetate. 2-Chloro-5-methyl-cis-dienelactone + H2O <=> 2-Chloro-5-methylmaleylacetate (R09222, EC 3.1.1.45). Catalysed by carboxymethylenebutenolidase: GY169_22415.
